Organism: Actinotalea fermentans. Proteins placed by automatic annotation (unreviewed entries).

Sub-pathway: D-glyceraldehyde 3-phosphate and glycerone phosphate from D-glucose
Step 2 of 4: glucose-6-phosphate isomerase (EC 5.3.1.9). Genes: pgi (AFE02nite_13060, A0A511YWK9)
  alpha-D-glucose 6-phosphate = beta-D-fructose 6-phosphate [RHEA:11816]
Step 3 of 4: diphosphate--fructose-6-phosphate 1-phosphotransferase (EC 2.7.1.90). Genes: pfp (AFE02nite_04240, A0A511YU19)
  beta-D-fructose 6-phosphate + diphosphate = beta-D-fructose 1,6-bisphosphate + phosphate + H(+) [RHEA:13613]
Step 3 of 4: 6-phosphofructokinase (EC 2.7.1.11). Genes: pfk (AFE02nite_07840, A0A511YV43)
  beta-D-fructose 6-phosphate + ATP = beta-D-fructose 1,6-bisphosphate + ADP + H(+) [RHEA:16109]
Step 4 of 4: fructose-bisphosphate aldolase (EC 4.1.2.13). Genes: AFE02nite_21000 (A0A511YZ12)
  beta-D-fructose 1,6-bisphosphate = D-glyceraldehyde 3-phosphate + dihydroxyacetone phosphate [RHEA:14729]

Sub-pathway: D-glyceraldehyde 3-phosphate from glycerone phosphate
Step 1 of 1: triose-phosphate isomerase (EC 5.3.1.1). Genes: tpiA (AFE02nite_07610, A0A511YV04)
  D-glyceraldehyde 3-phosphate = dihydroxyacetone phosphate [RHEA:18585]

Sub-pathway: pyruvate from D-glyceraldehyde 3-phosphate
Step 2 of 5: phosphoglycerate kinase (EC 2.7.2.3). Genes: pgk (AFE02nite_07620, A0A511YV03)
  (2R)-3-phosphoglycerate + ATP = (2R)-3-phospho-glyceroyl phosphate + ADP [RHEA:14801]
Step 3 of 5: phosphoglycerate mutase (2,3-diphosphoglycerate-dependent) (EC 5.4.2.11); phosphoglycerate mutase (2,3-diphosphoglycerate-independent) (EC 5.4.2.12). Genes: gpmA (AFE02nite_17270, A0A511YXR6), gpm (AFE02nite_17260, A0A511YXS2)
  (2R)-2-phosphoglycerate = (2R)-3-phosphoglycerate [RHEA:15901]
Step 4 of 5: phosphopyruvate hydratase (EC 4.2.1.11). Genes: eno (AFE02nite_14290, A0A511YWX6)
  (2R)-2-phosphoglycerate = phosphoenolpyruvate + H2O [RHEA:10164]
Step 5 of 5: pyruvate kinase (EC 2.7.1.40). Genes: AFE02nite_07980 (A0A511YV30)
  pyruvate + ATP = phosphoenolpyruvate + ADP + H(+) [RHEA:18157]

Not placed at a step:
Other members. Genes: AFE02nite_12450 (A0A511YWC5)

Pathway: glycolysis (carbohydrate degradation) in Actinotalea fermentans.
